# Aminoacyl-tRNA biosynthesis - Mycolicibacterium holsaticum
KEGG pathway mhol00970
Organism: Mycolicibacterium holsaticum (Prokaryotes > Bacteria > Actinomycetota > Mycolicibacterium)
Derived from the reference map by orthology, which does not show that the pathway is active here.
Only part of this genome's gene assignments is listed here.
Class: Genetic Information Processing > Translation

## Reactions
* L-Tyrosine => L-Tyrosyl-tRNA(Tyr). ATP + L-Tyrosine + tRNA(Tyr) <=> AMP + Diphosphate + L-Tyrosyl-tRNA(Tyr) (R02918, EC 6.1.1.1). Catalysed by tyrosyl-tRNA synthetase: tyrS (K3U96_13310).
* L-Alanine => L-Alanyl-tRNA. ATP + L-Alanine + tRNA(Ala) <=> AMP + Diphosphate + L-Alanyl-tRNA (R03038, EC 6.1.1.7). Catalysed by alanyl-tRNA synthetase: alaS (K3U96_14835).
* L-Arginine => L-Arginyl-tRNA(Arg). ATP + L-Arginine + tRNA(Arg) <=> AMP + Diphosphate + L-Arginyl-tRNA(Arg) (R03646, EC 6.1.1.19). Catalysed by arginyl-tRNA synthetase: argS (K3U96_07440).
* L-Asparaginyl-tRNA(Asn) => L-Aspartyl-tRNA(Asn). L-Asparaginyl-tRNA(Asn) + L-Glutamate + Orthophosphate + ADP <=> L-Aspartyl-tRNA(Asn) + L-Glutamine + ATP + H2O (R04212, EC 6.3.5.6). Catalysed by aspartyl-tRNA(Asn)/glutamyl-tRNA(Gln) amidotransferase subunit B: gatB (K3U96_17285); aspartyl-tRNA(Asn)/glutamyl-tRNA(Gln) amidotransferase subunit C: gatC (K3U96_17300).
* L-Cysteine => L-Cysteinyl-tRNA(Cys). ATP + L-Cysteine + tRNA(Cys) <=> AMP + Diphosphate + L-Cysteinyl-tRNA(Cys) (R03650, EC 6.1.1.16). Catalysed by cysteinyl-tRNA synthetase: cysS (K3U96_02975).
* Glutaminyl-tRNA => L-Glutamyl-tRNA(Gln). Glutaminyl-tRNA + L-Glutamate + Orthophosphate + ADP <=> L-Glutamyl-tRNA(Gln) + L-Glutamine + ATP + H2O (R03905, EC 6.3.5.7). Catalysed by aspartyl-tRNA(Asn)/glutamyl-tRNA(Gln) amidotransferase subunit B: gatB; aspartyl-tRNA(Asn)/glutamyl-tRNA(Gln) amidotransferase subunit C: gatC.
* L-Histidine => L-Histidyl-tRNA(His). ATP + L-Histidine + tRNA(His) <=> AMP + Diphosphate + L-Histidyl-tRNA(His) (R03655, EC 6.1.1.21). Catalysed by histidyl-tRNA synthetase: hisS (K3U96_14985).
* L-Isoleucine => L-Isoleucyl-tRNA(Ile). ATP + L-Isoleucine + tRNA(Ile) <=> AMP + Diphosphate + L-Isoleucyl-tRNA(Ile) (R03656, EC 6.1.1.5). Catalysed by isoleucyl-tRNA synthetase: ileS (K3U96_14010).
* L-Leucine => L-Leucyl-tRNA. ATP + L-Leucine + tRNA(Leu) <=> AMP + Diphosphate + L-Leucyl-tRNA (R03657, EC 6.1.1.4). Catalysed by leucyl-tRNA synthetase: leuS (K3U96_00130).
* L-Lysine => L-Lysyl-tRNA. ATP + L-Lysine + tRNA(Lys) <=> AMP + Diphosphate + L-Lysyl-tRNA (R03658, EC 6.1.1.6). Catalysed by lysyl-tRNA synthetase, class II: lysS (K3U96_02880), lysX (K3U96_13450).
* L-Methionine => L-Methionyl-tRNA. ATP + L-Methionine + tRNA(Met) <=> AMP + Diphosphate + L-Methionyl-tRNA (R03659, EC 6.1.1.10). Catalysed by methionyl-tRNA synthetase: metG (K3U96_05305).
* L-Phenylalanine => L-Phenylalanyl-tRNA(Phe). ATP + L-Phenylalanine + tRNA(Phe) <=> AMP + Diphosphate + L-Phenylalanyl-tRNA(Phe) (R03660, EC 6.1.1.20). Catalysed by phenylalanyl-tRNA synthetase alpha chain: pheS (K3U96_13405); phenylalanyl-tRNA synthetase beta chain: pheT (K3U96_13400).
* L-Serine => L-Seryl-tRNA(Ser). ATP + L-Serine + tRNA(Ser) <=> AMP + Diphosphate + L-Seryl-tRNA(Ser) (R03662, EC 6.1.1.11). Catalysed by seryl-tRNA synthetase: serS (K3U96_01530).
* L-Threonine => L-Threonyl-tRNA(Thr). ATP + L-Threonine + tRNA(Thr) <=> AMP + Diphosphate + L-Threonyl-tRNA(Thr) (R03663, EC 6.1.1.3). Catalysed by threonyl-tRNA synthetase: thrS (K3U96_15175).
* L-Tryptophan => L-Tryptophanyl-tRNA(Trp). ATP + L-Tryptophan + tRNA(Trp) <=> AMP + Diphosphate + L-Tryptophanyl-tRNA(Trp) (R03664, EC 6.1.1.2). Catalysed by tryptophanyl-tRNA synthetase: trpS (K3U96_20045).
* L-Valine => L-Valyl-tRNA(Val). ATP + L-Valine + tRNA(Val) <=> AMP + Diphosphate + L-Valyl-tRNA(Val) (R03665, EC 6.1.1.9). Catalysed by valyl-tRNA synthetase: K3U96_09365.
* L-Aspartate => L-Aspartyl-tRNA(Asp). tRNA(Asp) + L-Aspartate + ATP <=> L-Aspartyl-tRNA(Asp) + Diphosphate + AMP (R05577, EC 6.1.1.12). Catalysed by aspartyl-tRNA synthetase: aspS (K3U96_14885).
* L-Glutamate => L-Glutamyl-tRNA(Glu). tRNA(Glu) + L-Glutamate + ATP <=> L-Glutamyl-tRNA(Glu) + Diphosphate + AMP (R05578, EC 6.1.1.17). Catalysed by glutamyl-tRNA synthetase: gluQRS (K3U96_01945), gltX (K3U96_17225).
* L-Serine => L-Seryl-tRNA(Sec). ATP + L-Serine + tRNA(Sec) <=> AMP + Diphosphate + L-Seryl-tRNA(Sec) (R08218, EC 6.1.1.11). Catalysed by seryl-tRNA synthetase: serS.
* L-Seryl-tRNA(Sec) => L-Selenocysteinyl-tRNA(Sec). L-Seryl-tRNA(Sec) + Selenophosphoric acid <=> L-Selenocysteinyl-tRNA(Sec) + Orthophosphate (R08219, EC 2.9.1.1). Catalysed by L-seryl-tRNA(Ser) seleniumtransferase: selA (K3U96_22385).

## Other genes on the map
* K3U96_09280: tRNA-Pro [K14232]
